Organism: Thellungiella parvula
Source: PlantRegMap
Method: promoter scan with the factor's binding motif, no further support

Genes with the motif in their promoter (167):
Tp5g01840 Tp6g25330 Tp2g20690 Tp5g17020 Tp7g01520 Tp3g01580 Tp5g29890 Tp5g33270 Tp1g32930 Tp5g26520 Tp2g00630 Tp3g16230 Tp1g24060 Tp1g27970 Tp6g37280 Tp7g33980 Tp1g09890 Tp7g09310 Tp3g02280 Tp5g11210 Tp6g30860 Tp1g33600 Tp6g14580 Tp2g30470 Tp1g08680
Tp5g35690 Tp4g25620 Tp7g37520 Tp7g11130 Tp5g29390 Tp1g11320 Tp2g18710 Tp2g11990 Tp7g36670 Tp5g15050 Tp1g38470 Tp2g11890 Tp1g09070 Tp3g33890 Tp3g33680 Tp1g41700 Tp5g22250 Tp2g22500 Tp3g33880 Tp2g17800 Tp3g20760 Tp1g21790 Tp4g28590 Tp1g06380 Tp2g26330
Tp3g19700 Tp1g39150 Tp7g03750 Tp2g05920 Tp1g27820 Tp1g05110 Tp5g03290 Tp5g33600 Tp6g26140 Tp2g03510 Tp2g01860 Tp6g02610 Tp2g23390 Tp1g04370 Tp3g03220 Tp6g22600 Tp7g10140 Tp4g26130 Tp7g34420 Tp6g22590 Tp5g20920 Tp5g10980 Tp4g15380 Tp4g20960 Tp3g27760
Tp2g26670 Tp1g11050 Tp5g10380 Tp1g20170 Tp5g02920 Tp1g34380 Tp5g31440 Tp3g04350 Tp6g01270 Tp4g14920 Tp1g02760 Tp4g21020 Tp7g12840 Tp4g21430 Tp5g14540 Tp7g35410 Tp6g03130 Tp6g12640 Tp1g24780 Tp1g12830 Tp3g33690 Tp4g04890 Tp3g10720 Tp1g35060 Tp2g07560
Tp3g21850 Tp5g13990 Tp5g26790 Tp3g28350 Tp7g07260 Tp2g18530 Tp4g00520 Tp3g18500 Tp6g36990 Tp7g20360 Tp5g15550 Tp3g12910 Tp1g27270 Tp1g07070 Tp3g01890 Tp3g03430 Tp6g25470 Tp6g06580 Tp6g03930 Tp7g25900 Tp1g39160 Tp6g15140 Tp4g24670 Tp1g10700 Tp6g01280
Tp6g14530 Tp6g00530 Tp3g05340 Tp6g26300 Tp1g13270 Tp1g14960 Tp6g02600 Tp1g26770 Tp3g11390 Tp6g12810 Tp5g14680 Tp7g14640 Tp5g26100 Tp1g09760 Tp1g22570 Tp5g00200 Tp5g11390 Tp6g08010 Tp4g18340 Tp5g22500 Tp1g08210 Tp4g00290 Tp7g14760 Tp1g33080 Tp7g09320
Tp5g18690 Tp3g11660 Tp4g16130 Tp6g06170 Tp5g28830 Tp1g40860 Tp3g17580 Tp5g14670 Tp4g24660 Tp4g07340 Tp2g12640 Tp4g01850 Tp5g15120 Tp7g28180 Tp3g18560 Tp4g17240 Tp5g02000

Regulon: Tp7g34390 targets
